Organism: Paracoccus alkenifer. Proteins placed by automatic annotation (unreviewed entries).

Sub-pathway: FMN from riboflavin (ATP route)
Step 1 of 1: riboflavin kinase (EC 2.7.1.26); FAD synthase (EC 2.7.7.2). Genes: SAMN04488075_1761 (A0A1H6M102)
  riboflavin + ATP = FMN + ADP + H(+) [RHEA:14357]
  FMN + ATP + H(+) = FAD + diphosphate [RHEA:17237]

Pathway: FMN biosynthesis (cofactor biosynthesis) in Paracoccus alkenifer.
